SPPL2A
Organism: Homo sapiens
Evidence: text mining, prediction, high-throughput screens or automatic expansion of pathway diagrams; not curated as such by hand
Identifier: Q8TCT8
Protein name: Signal peptide peptidase-like 2A

Text-mined or predicted regulation:
- Transcription factors without a cited paper, each regulates transcription of SPPL2A: ZNF165 [ReMap, DoRothEA confidence D]